# Arginine and proline metabolism - Cutibacterium acnes TypeIA2 P.acn31
KEGG pathway pax00330
Organism: Cutibacterium acnes TypeIA2 P.acn31 (Prokaryotes > Bacteria > Actinomycetota > Cutibacterium)
Genes are placed on KEGG's reference pathway by orthology. The organism may not use every step.
Class: Metabolism > Amino acid metabolism

## Proline biosynthesis, glutamate => proline (module M00015, complete in this genome)
1. L-Glutamate => L-Glutamyl 5-phosphate. ATP + L-Glutamate <=> ADP + L-Glutamyl 5-phosphate (R00239, EC 2.7.2.11). Catalysed by glutamate 5-kinase: TIA2EST36_04160.
2. L-Glutamyl 5-phosphate => L-Glutamate 5-semialdehyde. L-Glutamate 5-semialdehyde + Orthophosphate + NADP+ <=> L-Glutamyl 5-phosphate + NADPH + H+ (R03313, EC 1.2.1.41). Catalysed by glutamate-5-semialdehyde dehydrogenase: TIA2EST36_04165.
3. L-Glutamate 5-semialdehyde <=> (S)-1-Pyrroline-5-carboxylate. L-Glutamate 5-semialdehyde <=> (S)-1-Pyrroline-5-carboxylate + H2O (R03314). Non-enzymatic.
4. (S)-1-Pyrroline-5-carboxylate <=> L-Proline. L-Proline + NADP+ <=> (S)-1-Pyrroline-5-carboxylate + NADPH + H+ (R01251, EC 1.5.1.2). Catalysed by pyrroline-5-carboxylate reductase: TIA2EST36_01595.

## Proline metabolism (module M00972, partly present)
1. L-Ornithine <=> L-Glutamate 5-semialdehyde. Reaction R00667. No gene is listed for this step.
2. L-Glutamate 5-semialdehyde <=> (S)-1-Pyrroline-5-carboxylate. L-Glutamate 5-semialdehyde <=> (S)-1-Pyrroline-5-carboxylate + H2O (R03314). Non-enzymatic.
3. (S)-1-Pyrroline-5-carboxylate <=> L-Proline. L-Proline + NAD+ <=> (S)-1-Pyrroline-5-carboxylate + NADH + H+ (R01248, EC 1.5.1.2). Catalysed by pyrroline-5-carboxylate reductase: TIA2EST36_01595. Alternatively: Reaction R01251 (TIA2EST36_01595), as in step 4 of module M00015.
4. L-Proline => (S)-1-Pyrroline-5-carboxylate. L-Proline + Quinone <=> (S)-1-Pyrroline-5-carboxylate + Hydroquinone (R01253, EC 1.5.5.2). Catalysed by proline dehydrogenase: TIA2EST36_01580.

## Further reactions
N-Acetylputrescine => N4-Acetylaminobutanal. N-Acetylputrescine + H2O + Oxygen <=> N4-Acetylaminobutanal + Ammonia + Hydrogen peroxide (R04025, EC 1.4.3.4). Catalysed by monoamine oxidase: TIA2EST36_01285.
L-Arginine <=> Guanidinoacetate. L-Arginine + Glycine <=> L-Ornithine + Guanidinoacetate (R00565, EC 2.1.4.1). Catalysed by glycine amidinotransferase: TIA2EST36_03165.
4-Aminobutanoate => 4-Guanidinobutanoate. L-Arginine + 4-Aminobutanoate <=> L-Ornithine + 4-Guanidinobutanoate (R01989, EC 2.1.4.1). Catalysed by glycine amidinotransferase: TIA2EST36_03165.
L-1-Pyrroline-3-hydroxy-5-carboxylate => Hydroxyproline. Hydroxyproline + NAD+ <=> L-1-Pyrroline-3-hydroxy-5-carboxylate + NADH + H+ (R03291, EC 1.5.1.2). Catalysed by pyrroline-5-carboxylate reductase: TIA2EST36_01595.
L-1-Pyrroline-3-hydroxy-5-carboxylate => Hydroxyproline. Hydroxyproline + NADP+ <=> L-1-Pyrroline-3-hydroxy-5-carboxylate + NADPH + H+ (R03293, EC 1.5.1.2). Catalysed by pyrroline-5-carboxylate reductase: TIA2EST36_01595.
D-Proline => 5-Aminopentanoate. 5-Aminopentanoate <=> D-Proline (R02825, EC 1.4.1.12). Catalysed by 2,4-diaminopentanoate dehydrogenase: TIA2EST36_11135.
Peptide => L-Proline. Peptide + H2O <=> L-Proline + Peptide (R00135, EC 3.4.11.5). Catalysed by proline iminopeptidase: TIA2EST36_04605.

## Modules complete in this genome
Proline biosynthesis, glutamate => proline (M00015)
